Clusters of the STRING functional association network
Organism: Eucalyptus grandis

Inositol-polyphosphate 5-phosphatase activity, and Mitochondrial carrier protein: EUGRSUZ_I01081, EUGRSUZ_F01792, EUGRSUZ_F02685, EUGRSUZ_C01768, EUGRSUZ_C02799
Pentose and glucuronate interconversions: EUGRSUZ_L01371, EUGRSUZ_K00113, EUGRSUZ_K02336, EUGRSUZ_J00557, EUGRSUZ_J01160, EUGRSUZ_J01279, EUGRSUZ_J01077, EUGRSUZ_J02132, EUGRSUZ_J02266, EUGRSUZ_I01777, EUGRSUZ_H00252, EUGRSUZ_H00253, EUGRSUZ_H00093, EUGRSUZ_H00250, EUGRSUZ_H00255, EUGRSUZ_H00909, EUGRSUZ_H02448, EUGRSUZ_H02860, EUGRSUZ_G01685, EUGRSUZ_G02162, EUGRSUZ_G02070, EUGRSUZ_G02541, EUGRSUZ_G02748, EUGRSUZ_G02887, EUGRSUZ_G03373, EUGRSUZ_F01579, EUGRSUZ_F01580, EUGRSUZ_F02050, EUGRSUZ_F02531, EUGRSUZ_F03696, EUGRSUZ_E01465, EUGRSUZ_E01463, EUGRSUZ_E01466, EUGRSUZ_E01468, EUGRSUZ_D01352, EUGRSUZ_C00760, EUGRSUZ_C01172, EUGRSUZ_C02252, EUGRSUZ_C02788, EUGRSUZ_C02787, EUGRSUZ_C03721, EUGRSUZ_B00168, EUGRSUZ_A00432, EUGRSUZ_A01218, EUGRSUZ_A02373
Pentose and glucuronate interconversions: EUGRSUZ_K00113, EUGRSUZ_K02336, EUGRSUZ_J00557, EUGRSUZ_J01160, EUGRSUZ_J01279, EUGRSUZ_J01077, EUGRSUZ_J02266, EUGRSUZ_I01777, EUGRSUZ_H00253, EUGRSUZ_H00255, EUGRSUZ_H00909, EUGRSUZ_H02448, EUGRSUZ_G01685, EUGRSUZ_G02162, EUGRSUZ_G02070, EUGRSUZ_G02541, EUGRSUZ_G02748, EUGRSUZ_G02887, EUGRSUZ_G03373, EUGRSUZ_F01579, EUGRSUZ_F01580, EUGRSUZ_F02050, EUGRSUZ_F02531, EUGRSUZ_F03696, EUGRSUZ_E01463, EUGRSUZ_E01466, EUGRSUZ_E01468, EUGRSUZ_D01352, EUGRSUZ_C00760, EUGRSUZ_C01172, EUGRSUZ_C02252, EUGRSUZ_C02788, EUGRSUZ_C02787, EUGRSUZ_C03721, EUGRSUZ_B00168, EUGRSUZ_A00432, EUGRSUZ_A01218, EUGRSUZ_A02373
Pentose and glucuronate interconversions: EUGRSUZ_K00113, EUGRSUZ_K02336, EUGRSUZ_J00557, EUGRSUZ_J01160, EUGRSUZ_J01279, EUGRSUZ_J01077, EUGRSUZ_I01777, EUGRSUZ_H00253, EUGRSUZ_H00255, EUGRSUZ_H00909, EUGRSUZ_H02448, EUGRSUZ_G01685, EUGRSUZ_G02162, EUGRSUZ_G02070, EUGRSUZ_G02541, EUGRSUZ_G02748, EUGRSUZ_G02887, EUGRSUZ_G03373, EUGRSUZ_F01579, EUGRSUZ_F01580, EUGRSUZ_F02050, EUGRSUZ_F02531, EUGRSUZ_F03696, EUGRSUZ_E01463, EUGRSUZ_E01466, EUGRSUZ_D01352, EUGRSUZ_C00760, EUGRSUZ_C02252, EUGRSUZ_C02787, EUGRSUZ_C03721, EUGRSUZ_A00432, EUGRSUZ_A01218, EUGRSUZ_A02373
Pentose and glucuronate interconversions: EUGRSUZ_K00113, EUGRSUZ_J00557, EUGRSUZ_J01160, EUGRSUZ_J01279, EUGRSUZ_J01077, EUGRSUZ_I01777, EUGRSUZ_H00253, EUGRSUZ_H00255, EUGRSUZ_H00909, EUGRSUZ_H02448, EUGRSUZ_G01685, EUGRSUZ_G02162, EUGRSUZ_G02070, EUGRSUZ_G02541, EUGRSUZ_G02748, EUGRSUZ_G02887, EUGRSUZ_G03373, EUGRSUZ_F01579, EUGRSUZ_F01580, EUGRSUZ_F02531, EUGRSUZ_F03696, EUGRSUZ_E01463, EUGRSUZ_D01352, EUGRSUZ_C02252, EUGRSUZ_C03721, EUGRSUZ_A00432, EUGRSUZ_A01218
Pectin catabolic process, and Parallel beta-helix repeat: EUGRSUZ_K00113, EUGRSUZ_J00557, EUGRSUZ_J01160, EUGRSUZ_J01279, EUGRSUZ_J01077, EUGRSUZ_H00253, EUGRSUZ_H00255, EUGRSUZ_H00909, EUGRSUZ_H02448, EUGRSUZ_G02070, EUGRSUZ_G02748, EUGRSUZ_G02887, EUGRSUZ_G03373, EUGRSUZ_F01579, EUGRSUZ_F02531, EUGRSUZ_F03696, EUGRSUZ_E01463, EUGRSUZ_D01352, EUGRSUZ_C02252, EUGRSUZ_C03721, EUGRSUZ_A01218
Pectate lyase activity, and Pectinesterase, Asp active site: EUGRSUZ_J00557, EUGRSUZ_J01160, EUGRSUZ_J01279, EUGRSUZ_H00253, EUGRSUZ_H00255, EUGRSUZ_H00909, EUGRSUZ_H02448, EUGRSUZ_G02070, EUGRSUZ_G02748, EUGRSUZ_G03373, EUGRSUZ_F03696, EUGRSUZ_E01463, EUGRSUZ_C02252, EUGRSUZ_C03721, EUGRSUZ_A01218
Pectate lyase activity, and Pectinesterase, Asp active site: EUGRSUZ_J00557, EUGRSUZ_J01279, EUGRSUZ_G02748, EUGRSUZ_F03696, EUGRSUZ_E01463, EUGRSUZ_A01218
Mixed, incl. Pectate lyase activity, and Pectinesterase, Tyr active site: EUGRSUZ_J01160, EUGRSUZ_H00255, EUGRSUZ_H00909, EUGRSUZ_H02448, EUGRSUZ_G03373, EUGRSUZ_C03721
Fibronectin type III-like domain, and Parallel beta-helix repeat: EUGRSUZ_K00665, EUGRSUZ_L00823, EUGRSUZ_K00664, EUGRSUZ_J03054, EUGRSUZ_I01067, EUGRSUZ_H01088, EUGRSUZ_H01890, EUGRSUZ_H03964, EUGRSUZ_G00649, A0A059BA10, EUGRSUZ_G00650, EUGRSUZ_G00654, EUGRSUZ_G00651, EUGRSUZ_F00632, EUGRSUZ_F00634, EUGRSUZ_C02251, EUGRSUZ_C02249, EUGRSUZ_C02785, EUGRSUZ_B01815, EUGRSUZ_A01065
Fibronectin type III-like domain, and Parallel beta-helix repeat: EUGRSUZ_L00823, EUGRSUZ_J03054, EUGRSUZ_H01890, EUGRSUZ_H03964, EUGRSUZ_G00649, EUGRSUZ_G00650, EUGRSUZ_G00654, EUGRSUZ_F00632, EUGRSUZ_F00634, EUGRSUZ_C02251, EUGRSUZ_C02249, EUGRSUZ_C02785, EUGRSUZ_B01815, EUGRSUZ_A01065
Mixed, incl. Fibronectin type III-like domain, and Pectate lyase superfamily protein: EUGRSUZ_H01890, EUGRSUZ_H03964, EUGRSUZ_G00650, EUGRSUZ_G00654, EUGRSUZ_F00632, EUGRSUZ_F00634, EUGRSUZ_C02251, EUGRSUZ_C02785
Pectin lyase fold: EUGRSUZ_L01949, EUGRSUZ_L00826, EUGRSUZ_L00257, EUGRSUZ_L00258, EUGRSUZ_L00260, EUGRSUZ_L00259, EUGRSUZ_K00562, EUGRSUZ_K00666, EUGRSUZ_K01816, EUGRSUZ_K02430, EUGRSUZ_J02397, EUGRSUZ_I01918, EUGRSUZ_H00056, EUGRSUZ_H00251, EUGRSUZ_H01308, EUGRSUZ_H01889, A0A059B0Y8, EUGRSUZ_H02786, EUGRSUZ_H03295, EUGRSUZ_H03296, EUGRSUZ_H03297, EUGRSUZ_H04092, EUGRSUZ_H04944, EUGRSUZ_H05001, EUGRSUZ_H04905, EUGRSUZ_F00633, EUGRSUZ_F01581, EUGRSUZ_E00104, EUGRSUZ_E00105, EUGRSUZ_E00853, EUGRSUZ_E01455, EUGRSUZ_E01454, EUGRSUZ_D01821, EUGRSUZ_D01730, EUGRSUZ_C00786, EUGRSUZ_C01750, EUGRSUZ_C02448, EUGRSUZ_C02449, EUGRSUZ_B01667, A0A059D2Z6, EUGRSUZ_B01677, EUGRSUZ_B03312, EUGRSUZ_A02742, EUGRSUZ_A02740
Pectinesterase, catalytic, and Polygalacturonase activity: EUGRSUZ_L00826, EUGRSUZ_L00257, EUGRSUZ_L00258, EUGRSUZ_L00260, EUGRSUZ_L00259, EUGRSUZ_K00666, EUGRSUZ_K01816, EUGRSUZ_K02430, EUGRSUZ_J02397, EUGRSUZ_I01918, EUGRSUZ_H00056, EUGRSUZ_H00251, EUGRSUZ_H01308, A0A059B0Y8, EUGRSUZ_H02786, EUGRSUZ_H03296, EUGRSUZ_H03297, EUGRSUZ_H04092, EUGRSUZ_H04944, EUGRSUZ_H04905, EUGRSUZ_F00633, EUGRSUZ_F01581, EUGRSUZ_E00104, EUGRSUZ_E00105, EUGRSUZ_E00853, EUGRSUZ_E01455, EUGRSUZ_E01454, EUGRSUZ_D01821, EUGRSUZ_D01730, EUGRSUZ_C00786, EUGRSUZ_C01750, EUGRSUZ_C02448, EUGRSUZ_C02449, EUGRSUZ_B01667, A0A059D2Z6, EUGRSUZ_B01677, EUGRSUZ_B03312, EUGRSUZ_A02742, EUGRSUZ_A02740
Pectinesterase, catalytic, and Polygalacturonase activity: EUGRSUZ_L00257, EUGRSUZ_L00258, EUGRSUZ_L00259, EUGRSUZ_K01816, EUGRSUZ_K02430, EUGRSUZ_J02397, EUGRSUZ_I01918, EUGRSUZ_H00056, EUGRSUZ_H00251, EUGRSUZ_H01308, A0A059B0Y8, EUGRSUZ_H03296, EUGRSUZ_H03297, EUGRSUZ_H04092, EUGRSUZ_H04944, EUGRSUZ_H04905, EUGRSUZ_F00633, EUGRSUZ_F01581, EUGRSUZ_E00104, EUGRSUZ_E00853, EUGRSUZ_E01455, EUGRSUZ_E01454, EUGRSUZ_D01821, EUGRSUZ_D01730, EUGRSUZ_C00786, EUGRSUZ_C01750, EUGRSUZ_C02448, EUGRSUZ_C02449, EUGRSUZ_B01667, A0A059D2Z6, EUGRSUZ_B01677, EUGRSUZ_B03312, EUGRSUZ_A02742, EUGRSUZ_A02740
Pectinesterase, catalytic, and Polygalacturonase activity: EUGRSUZ_L00258, EUGRSUZ_L00259, EUGRSUZ_K01816, EUGRSUZ_K02430, EUGRSUZ_J02397, EUGRSUZ_I01918, EUGRSUZ_H00056, EUGRSUZ_H00251, EUGRSUZ_H03296, EUGRSUZ_H03297, EUGRSUZ_H04092, EUGRSUZ_H04944, EUGRSUZ_H04905, EUGRSUZ_F00633, EUGRSUZ_F01581, EUGRSUZ_E00104, EUGRSUZ_E00853, EUGRSUZ_E01455, EUGRSUZ_D01821, EUGRSUZ_C00786, EUGRSUZ_C01750, EUGRSUZ_C02448, EUGRSUZ_C02449, EUGRSUZ_B01667, EUGRSUZ_B01677, EUGRSUZ_B03312, EUGRSUZ_A02742, EUGRSUZ_A02740
Aspartyl esterase activity, and Polygalacturonase activity: EUGRSUZ_L00259, EUGRSUZ_K01816, EUGRSUZ_K02430, EUGRSUZ_J02397, EUGRSUZ_I01918, EUGRSUZ_H00251, EUGRSUZ_H04092, EUGRSUZ_H04944, EUGRSUZ_H04905, EUGRSUZ_F00633, EUGRSUZ_F01581, EUGRSUZ_E00853, EUGRSUZ_D01821, EUGRSUZ_C00786, EUGRSUZ_C01750, EUGRSUZ_C02448, EUGRSUZ_C02449, EUGRSUZ_B03312, EUGRSUZ_A02742, EUGRSUZ_A02740
Aspartyl esterase activity, and Parallel beta-helix repeat: EUGRSUZ_L00259, EUGRSUZ_K02430, EUGRSUZ_J02397, EUGRSUZ_E00853, EUGRSUZ_C01750, EUGRSUZ_C02448
Polygalacturonase activity, and Pectinesterase, Tyr active site: EUGRSUZ_H00251, EUGRSUZ_H04944, EUGRSUZ_D01821, EUGRSUZ_C02449, EUGRSUZ_B03312, EUGRSUZ_A02742, EUGRSUZ_A02740
Mixed, incl. RIO kinase, and Preribosome, small subunit precursor: EUGRSUZ_K00301, EUGRSUZ_I01211, EUGRSUZ_H00240, EUGRSUZ_G01361, EUGRSUZ_F01411, EUGRSUZ_F04416, EUGRSUZ_E00572, EUGRSUZ_E01497, EUGRSUZ_E04075, EUGRSUZ_C02260
Pectinesterase, catalytic, and Pectate lyase superfamily protein: EUGRSUZ_L00258, EUGRSUZ_H00056, EUGRSUZ_H03296, EUGRSUZ_E00104, EUGRSUZ_E01455, EUGRSUZ_B01677
Flower phyllotactic patterning, and Pectinesterase, catalytic: EUGRSUZ_L00257, EUGRSUZ_H01308, A0A059B0Y8, EUGRSUZ_E01454, EUGRSUZ_D01730, A0A059D2Z6
Preribosome, small subunit precursor: EUGRSUZ_K00301, EUGRSUZ_H00240, EUGRSUZ_F01411, EUGRSUZ_E00572, EUGRSUZ_E04075
Glycosyl hydrolase family 10: EUGRSUZ_I01061, EUGRSUZ_I01059, EUGRSUZ_G01210, EUGRSUZ_G01205, EUGRSUZ_G01213, EUGRSUZ_G01206, EUGRSUZ_G01214, EUGRSUZ_G01209, EUGRSUZ_G01215, EUGRSUZ_F00108, EUGRSUZ_F00109, EUGRSUZ_F02205, EUGRSUZ_C02253
Carbohydrate binding domain: EUGRSUZ_G01213, EUGRSUZ_G01206, EUGRSUZ_G01214, EUGRSUZ_F00109, EUGRSUZ_F02205
Mixed, incl. Pectinacetylesterase, and Eukaryotic aspartyl protease: EUGRSUZ_K01224, EUGRSUZ_K02272, EUGRSUZ_K02758, EUGRSUZ_J00383, EUGRSUZ_J02278, A0A059AIE9, EUGRSUZ_H01338, EUGRSUZ_H02555, EUGRSUZ_H04271, EUGRSUZ_H04269, EUGRSUZ_F01223, EUGRSUZ_E01170, EUGRSUZ_E01169, EUGRSUZ_D02165, EUGRSUZ_D02381, EUGRSUZ_D02577, EUGRSUZ_B00522, EUGRSUZ_B01829, EUGRSUZ_B01828, EUGRSUZ_B02195, EUGRSUZ_B03036, EUGRSUZ_B03937, EUGRSUZ_A00994, A0A059DF46, A0A059DFM7, EUGRSUZ_A02019
Pectinacetylesterase, and Eukaryotic aspartyl protease: EUGRSUZ_K01224, EUGRSUZ_K02758, EUGRSUZ_J00383, EUGRSUZ_J02278, A0A059AIE9, EUGRSUZ_H01338, EUGRSUZ_H04271, EUGRSUZ_H04269, EUGRSUZ_E01170, EUGRSUZ_E01169, EUGRSUZ_D02381, EUGRSUZ_D02577, EUGRSUZ_B01829, EUGRSUZ_B01828, EUGRSUZ_B02195, EUGRSUZ_B03036, EUGRSUZ_B03937, EUGRSUZ_A00994, A0A059DF46, A0A059DFM7, EUGRSUZ_A02019
Pectinacetylesterase, and Eukaryotic aspartyl protease: EUGRSUZ_K01224, EUGRSUZ_J00383, EUGRSUZ_E01170, EUGRSUZ_E01169, EUGRSUZ_D02381, EUGRSUZ_D02577, EUGRSUZ_B01829, EUGRSUZ_B01828, EUGRSUZ_B02195, EUGRSUZ_B03036, EUGRSUZ_B03937, EUGRSUZ_A00994, A0A059DF46, A0A059DFM7, EUGRSUZ_A02019
Pectinacetylesterase, and Eukaryotic aspartyl protease: EUGRSUZ_K01224, EUGRSUZ_J00383, EUGRSUZ_D02381, EUGRSUZ_D02577, EUGRSUZ_B01828, EUGRSUZ_B02195, EUGRSUZ_B03937, A0A059DF46, A0A059DFM7, EUGRSUZ_A02019
Pectinacetylesterase, and Eukaryotic aspartyl protease: EUGRSUZ_K01224, EUGRSUZ_B01828, EUGRSUZ_B03937, A0A059DF46, A0A059DFM7
Mixed, incl. Protein C2-DOMAIN ABA-RELATED, and Tify domain binding domain: EUGRSUZ_K02272, EUGRSUZ_H02555, EUGRSUZ_F01223, EUGRSUZ_D02165, EUGRSUZ_B00522
Mixed, incl. Peptidyl-lysine monomethylation, and MINDY deubiquitinase: EUGRSUZ_K01193, EUGRSUZ_J00869, EUGRSUZ_J01428, EUGRSUZ_J01829, EUGRSUZ_I00024, EUGRSUZ_H05061, EUGRSUZ_G02079, EUGRSUZ_G02479, EUGRSUZ_G02480, EUGRSUZ_F02937, EUGRSUZ_F02912, EUGRSUZ_E00881, EUGRSUZ_D01937, EUGRSUZ_D01936, EUGRSUZ_D01938, EUGRSUZ_C02305, EUGRSUZ_C03167, EUGRSUZ_B00941, EUGRSUZ_B01036, EUGRSUZ_B01490, EUGRSUZ_B01038, EUGRSUZ_B01051, EUGRSUZ_B01653, EUGRSUZ_B02671, EUGRSUZ_B02669, EUGRSUZ_A01442, EUGRSUZ_A01575
Rubisco LSMT, substrate-binding domain superfamily, and MINDY deubiquitinase: EUGRSUZ_K01193, EUGRSUZ_J00869, EUGRSUZ_I00024, EUGRSUZ_G02480, EUGRSUZ_F02912, EUGRSUZ_D01937, EUGRSUZ_D01936, EUGRSUZ_D01938, EUGRSUZ_B00941, EUGRSUZ_B01036, EUGRSUZ_B01038, EUGRSUZ_B01051, EUGRSUZ_B01653, EUGRSUZ_B02671, EUGRSUZ_B02669, EUGRSUZ_A01442
MINDY deubiquitinase, and Rubisco LSMT substrate-binding: EUGRSUZ_F02912, EUGRSUZ_D01937, EUGRSUZ_D01936, EUGRSUZ_D01938, EUGRSUZ_B00941, EUGRSUZ_B01036, EUGRSUZ_B02669
Mixed, incl. AAA domain, and Rubisco LSMT methyltransferase, plant: EUGRSUZ_K01193, EUGRSUZ_J00869, EUGRSUZ_I00024, EUGRSUZ_B01038, EUGRSUZ_B01653, EUGRSUZ_A01442
SUN domain-containing Suco/Slp1-like, and Single-strand binding protein family: EUGRSUZ_H05061, EUGRSUZ_G02079, EUGRSUZ_F02937, EUGRSUZ_E00881, EUGRSUZ_B01490
Mixed, incl. MATH/TRAF domain, and Mannan endo-1,4-beta-mannosidase-like: EUGRSUZ_L01830, EUGRSUZ_L01291, EUGRSUZ_L00413, EUGRSUZ_L00420, EUGRSUZ_L00334, EUGRSUZ_L00340, EUGRSUZ_L00336, A0A058ZXP4, EUGRSUZ_K00174, EUGRSUZ_K00550, EUGRSUZ_K00598, EUGRSUZ_K00614, EUGRSUZ_K00865, EUGRSUZ_K00551, EUGRSUZ_K00548, EUGRSUZ_K00603, EUGRSUZ_K00615, EUGRSUZ_K00612, EUGRSUZ_K01032, EUGRSUZ_K01525, EUGRSUZ_K01934, EUGRSUZ_K03404, EUGRSUZ_J00138, EUGRSUZ_J00615, EUGRSUZ_I02120, EUGRSUZ_I02413, EUGRSUZ_I02463, EUGRSUZ_I02118, EUGRSUZ_H00853, EUGRSUZ_G01830, EUGRSUZ_G02460, EUGRSUZ_G02966, EUGRSUZ_F01879, EUGRSUZ_F02943, EUGRSUZ_F03544, EUGRSUZ_F03607, EUGRSUZ_F04351, EUGRSUZ_E00988, EUGRSUZ_E00993, EUGRSUZ_E00992, EUGRSUZ_E03950, A0A059CFI6, A0A059CG41, EUGRSUZ_D01491, EUGRSUZ_D02034, EUGRSUZ_C00661, EUGRSUZ_C00668, EUGRSUZ_B02207, EUGRSUZ_B02206, EUGRSUZ_B02205, EUGRSUZ_B02487, EUGRSUZ_B02203, EUGRSUZ_B03566, EUGRSUZ_A00780, EUGRSUZ_A00657, EUGRSUZ_A01130, EUGRSUZ_A01159, EUGRSUZ_A01823, EUGRSUZ_A01724
Mixed, incl. MATH/TRAF domain, and Mannan endo-1,4-beta-mannosidase-like: EUGRSUZ_L01830, EUGRSUZ_L01291, EUGRSUZ_L00413, EUGRSUZ_L00420, EUGRSUZ_L00334, EUGRSUZ_L00340, EUGRSUZ_L00336, A0A058ZXP4, EUGRSUZ_K00174, EUGRSUZ_K00550, EUGRSUZ_K00598, EUGRSUZ_K00865, EUGRSUZ_K00551, EUGRSUZ_K00548, EUGRSUZ_K00603, EUGRSUZ_K00612, EUGRSUZ_K01032, EUGRSUZ_K01525, EUGRSUZ_K01934, EUGRSUZ_K03404, EUGRSUZ_J00138, EUGRSUZ_J00615, EUGRSUZ_I02120, EUGRSUZ_I02413, EUGRSUZ_I02463, EUGRSUZ_I02118, EUGRSUZ_H00853, EUGRSUZ_G01830, EUGRSUZ_G02460, EUGRSUZ_G02966, EUGRSUZ_F01879, EUGRSUZ_F02943, EUGRSUZ_F03607, EUGRSUZ_F04351, EUGRSUZ_E00988, EUGRSUZ_E00993, EUGRSUZ_E00992, EUGRSUZ_E03950, A0A059CFI6, A0A059CG41, EUGRSUZ_D01491, EUGRSUZ_C00661, EUGRSUZ_C00668, EUGRSUZ_B02207, EUGRSUZ_B02206, EUGRSUZ_B02487, EUGRSUZ_B02203, EUGRSUZ_B03566, EUGRSUZ_A00780, EUGRSUZ_A00657, EUGRSUZ_A01130, EUGRSUZ_A01159, EUGRSUZ_A01823, EUGRSUZ_A01724
Mannan endo-1,4-beta-mannosidase-like, and MATH/TRAF domain: EUGRSUZ_L01830, EUGRSUZ_L01291, EUGRSUZ_L00334, EUGRSUZ_L00340, EUGRSUZ_L00336, A0A058ZXP4, EUGRSUZ_K00174, EUGRSUZ_K00550, EUGRSUZ_K00598, EUGRSUZ_K00865, EUGRSUZ_K00551, EUGRSUZ_K00548, EUGRSUZ_K00603, EUGRSUZ_K00612, EUGRSUZ_K01032, EUGRSUZ_K01525, EUGRSUZ_K03404, EUGRSUZ_J00615, EUGRSUZ_I02120, EUGRSUZ_I02413, EUGRSUZ_I02463, EUGRSUZ_I02118, EUGRSUZ_G01830, EUGRSUZ_G02460, EUGRSUZ_G02966, EUGRSUZ_F01879, EUGRSUZ_F02943, EUGRSUZ_E00988, EUGRSUZ_E03950, A0A059CFI6, A0A059CG41, EUGRSUZ_D01491, EUGRSUZ_C00661, EUGRSUZ_C00668, EUGRSUZ_B02207, EUGRSUZ_B02206, EUGRSUZ_B02487, EUGRSUZ_B02203, EUGRSUZ_B03566, EUGRSUZ_A00780, EUGRSUZ_A01130, EUGRSUZ_A01159, EUGRSUZ_A01823, EUGRSUZ_A01724
Mannan endo-1,4-beta-mannosidase-like, and Glycosyl hydrolase family 81, C-terminal domain: EUGRSUZ_L01830, EUGRSUZ_L01291, EUGRSUZ_L00334, A0A058ZXP4, EUGRSUZ_K00550, EUGRSUZ_K00598, EUGRSUZ_K00551, EUGRSUZ_K00548, EUGRSUZ_K01032, EUGRSUZ_I02120, EUGRSUZ_I02413, EUGRSUZ_I02118, EUGRSUZ_G02460, EUGRSUZ_F01879, EUGRSUZ_F02943, EUGRSUZ_E03950, A0A059CFI6, EUGRSUZ_D01491, EUGRSUZ_A00780, EUGRSUZ_A01130, EUGRSUZ_A01823
